Organism: Embleya scabrispora. Proteins placed by automatic annotation (unreviewed entries).

Other members. Genes: B4N89_03730 (A0A1T3NTR8), B4N89_07285 (A0A1T3P731)

Pathway: glycosylphosphatidylinositol-anchor biosynthesis (glycolipid biosynthesis) in Embleya scabrispora.
